KBase model GCF_000970205.1: Ubiquinone and other terpenoid-quinone biosynthesis
Organism: Methanosarcina mazei S-6
11 reactions and 4 genes.
The model file names no subsystems; reactions are grouped by the subsystem or pathway that their identifiers have in BiGG, VMH, KEGG or MetaCyc, so a group may be only a fragment of its pathway.

1. L-Tyrosine:2-oxoglutarate aminotransferase (rxn00527_c0), EC 2.6.1.1, 2.6.1.5, 2.6.1.57
   2-Oxoglutarate + L-Tyrosine ⇌ L-Glutamate + p-hydroxyphenylpyruvate  (cytosol)
   Genes: (MSMAS_RS05595 and MSMAS_RS14065 and hisC [MSMAS_RS17320] and MSMAS_RS12460) or (MSMAS_RS14065 and MSMAS_RS12460) or hisC [MSMAS_RS17320]

2. rxn03397_c0, EC 2.1.1.201
   S-Adenosyl-L-methionine + 2-Octaprenyl-6-methoxy-1,4-benzoquinone → S-Adenosyl-homocysteine + H+ + 2-Octaprenyl-3-methyl-6-methoxy-1,4-benzoquinone  (cytosol)

3. 2-Octaprenyl-3-methyl-6-methoxy-1,4-benzoquinone ,NADPH2:oxygen oxidoreductase (rxn04139_c0), EC 1.14.13.-
   NADPH + O2 + H+ + 2-Octaprenyl-3-methyl-6-methoxy-1,4-benzoquinone → H2O + NADP + 2-Octaprenyl-3-methyl-5-hydroxy-6-methoxy-1,4-benzoquinone  (cytosol)

4. 3-demethylubiquinone-9 3-o-methyltransferase (rxn11946_c0), EC 2.1.1.64
   S-Adenosyl-L-methionine + 2-Octaprenyl-3-methyl-5-hydroxy-6-methoxy-1,4-benzoquinone → S-Adenosyl-homocysteine + H+ + Ubiquinone-8  (cytosol)

5. S-adenosyl-L-methionine:3-(all-trans-octaprenyl)benzene-1,2-diol 2-O-methyltransferase (rxn03395_c0), EC 2.1.1.222
   S-Adenosyl-L-methionine + 2-Octaprenyl-6-hydroxyphenol → S-Adenosyl-homocysteine + H+ + 2-Octaprenyl-6-methoxyphenol  (cytosol)

6. (1R,6R)-6-hydroxy-2-succinylcyclohexa-2,4-diene-1-carboxylate hydrolyase (2-succinylbenzoate-forming) (rxn02832_c0), EC 4.2.1.113
   SHCHC → H2O + Succinylbenzoate  (cytosol)

7. O-Succinylbenzoate:CoA ligase (AMP-forming) (rxn02831_c0), EC 6.2.1.26
   ATP + CoA + Succinylbenzoate → PPi + AMP + H+ + Succinylbenzoyl-CoA  (cytosol)

8. O-Succinylbenzoyl-CoA 1,4-dihydroxy-2-naphthoate-lyase (rxn02898_c0), EC 4.1.3.36
   Succinylbenzoyl-CoA → CoA + 1-4-Dihydroxy-2-naphthoate  (cytosol)

9. all-trans-octaprenyl-diphosphate:4-hydroxybenzoate 3-octaprenyltransferase (rxn03893_c0), EC 2.5.1.-, 2.5.1.39
   4-Hydroxybenzoate + Farnesylfarnesylgeraniol → PPi + H+ + 3-Octaprenyl-4-hydroxybenzoate  (cytosol)

10. 3-octaprenyl-4-hydroxybenzoate carboxy-lyase (rxn03393_c0), EC 4.1.1.-
   H+ + 3-Octaprenyl-4-hydroxybenzoate → CO2 + 2-Octaprenylphenol  (cytosol)

11. Chorismate hydroxymutase (rxn01258_c0), EC 5.4.4.2, 5.4.99.6
   Chorismate → Isochorismate  (cytosol)